Organism: Inhella crocodyli. Proteins placed by automatic annotation (unreviewed entries).

Sub-pathway: iminoaspartate from L-aspartate (oxidase route)
Step 1 of 1: L-aspartate oxidase (EC 1.4.3.16). Genes: EOD73_05200 (A0A437LSJ3)
  L-aspartate + O2 = iminosuccinate + H2O2 [RHEA:25876]

Sub-pathway: nicotinate D-ribonucleotide from nicotinate
Step 1 of 1: nicotinate phosphoribosyltransferase (EC 6.3.4.21). Genes: pncB (EOD73_07195, A0A3S2UIQ3)
  5-phospho-alpha-D-ribose 1-diphosphate + nicotinate + ATP + H2O = nicotinate beta-D-ribonucleotide + ADP + phosphate + diphosphate [RHEA:36163]

Sub-pathway: deamido-NAD(+) from nicotinate D-ribonucleotide
Step 1 of 1: nicotinate-nucleotide adenylyltransferase (EC 2.7.7.18). Genes: nadD (EOD73_16235, A0A3S2UDR9)
  nicotinate beta-D-ribonucleotide + ATP + H(+) = deamido-NAD(+) + diphosphate [RHEA:22860]

Sub-pathway: NAD(+) from deamido-NAD(+) (L-Gln route)
Step 1 of 1: NAD(+) synthase (glutamine-hydrolyzing) (EC 6.3.5.1). Genes: nadE (EOD73_04930, A0A437LSZ5), nadE (EOD73_07190, A0A437LTR5)
  deamido-NAD(+) + L-glutamine + ATP + H2O = L-glutamate + AMP + diphosphate + NAD(+) + H(+) [RHEA:24384]

Sub-pathway: quinolinate from L-kynurenine
Step 2 of 3: kynureninase (EC 3.7.1.3). Genes: kynU (EOD73_04520, A0A3S2XZA9)
  L-kynurenine + H2O = anthranilate + L-alanine + H(+) [RHEA:16813]
  3-hydroxy-L-kynurenine + H2O = 3-hydroxyanthranilate + L-alanine + H(+) [RHEA:25143]

Sub-pathway: quinolinate from iminoaspartate
Step 1 of 1: quinolinate synthase (EC 2.5.1.72). Genes: nadA (EOD73_05185, A0A3S2VIY3)
  iminosuccinate + dihydroxyacetone phosphate = quinolinate + phosphate + 2 H2O + H(+) [RHEA:25888]

Not placed at a step:
Other members. Genes: EOD73_12040 (A0A437LHJ4)

Pathway: NAD(+) biosynthesis (cofactor biosynthesis) in Inhella crocodyli.
